Ribosome 50S subunit in Methylogaea oryzae E10

Genome GCF_019669985.1 (Gammaproteobacteria); 32 of 33 orthologous groups present.

- RplA, Ribosomal protein L1 (COG0081): K5607_RS01930 (WP_221048042.1, 231 aa)
- RplB, Ribosomal protein L2 (COG0090): K5607_RS01995 (WP_221048048.1, 275 aa)
- RplC, Ribosomal protein L3 (COG0087): K5607_RS01980 (WP_054772798.1, 215 aa)
- RplD, Ribosomal protein L4 (COG0088): K5607_RS01985 (WP_221048046.1, 204 aa)
- RplE, Ribosomal protein L5 (COG0094): K5607_RS02040 (WP_054772808.1, 182 aa)
- RplF, Ribosomal protein L6P/L9E (COG0097): K5607_RS02055 (WP_054772811.1, 176 aa)
- RplI, Ribosomal protein L9 (COG0359): K5607_RS04345 (WP_054772623.1, 148 aa)
- RplJ, Ribosomal protein L10 (COG0244): K5607_RS01935 (WP_054772953.1, 176 aa)
- RplK, Ribosomal protein L11 (COG0080): K5607_RS01925 (WP_054772955.1, 143 aa)
- RplL, Ribosomal protein L7/L12 (COG0222): K5607_RS01940 (WP_054772952.1, 124 aa)
- RplM, Ribosomal protein L13 (COG0102): K5607_RS17445 (WP_054772549.1, 142 aa)
- RplN, Ribosomal protein L14 (COG0093): K5607_RS02030 (WP_054772806.1, 122 aa)
- RplO, Ribosomal protein L15 (COG0200): K5607_RS02075 (WP_054772814.1, 143 aa)
- RplP, Ribosomal protein L16/L10AE (COG0197): K5607_RS02015 (WP_054772803.1, 137 aa)
- RplQ, Ribosomal protein L17 (COG0203): K5607_RS02110 (WP_054772820.1, 121 aa)
- RplR, Ribosomal protein L18 (COG0256): K5607_RS02060 (WP_054772812.1, 119 aa)
- RplS, Ribosomal protein L19 (COG0335): K5607_RS10675 (WP_221047001.1, 113 aa)
- RplT, Ribosomal protein L20 (COG0292): K5607_RS15925 (WP_221047595.1, 115 aa)
- RplU, Ribosomal protein L21 (COG0261): K5607_RS02170 (WP_054773311.1, 104 aa)
- RplV, Ribosomal protein L22 (COG0091): K5607_RS02005 (WP_054772801.1, 110 aa)
- RplW, Ribosomal protein L23 (COG0089): K5607_RS01990 (WP_221048047.1, 97 aa)
- RplX, Ribosomal protein L24 (COG0198): K5607_RS02035 (WP_054772807.1, 104 aa)
- RplY, Ribosomal protein L25 (general stress protein Ctc) (COG1825): K5607_RS01880 (WP_054773532.1, 199 aa)
- RpmA, Ribosomal protein L27 (COG0211): K5607_RS02165 (WP_221048056.1, 85 aa)
- RpmB, Ribosomal protein L28 (COG0227): K5607_RS15250 (WP_054775031.1, 78 aa)
- RpmC, Ribosomal protein L29 (COG0255): K5607_RS02020 (WP_054772804.1, 64 aa)
- RpmD, Ribosomal protein L30/L7E (COG1841): K5607_RS02070 (WP_221048049.1, 60 aa)
- RpmE, Ribosomal protein L31 (COG0254): K5607_RS16745 (WP_054773005.1, 67 aa)
- RpmF, Ribosomal protein L32 (COG0333): K5607_RS03045 (WP_054772701.1, 63 aa)
- RpmH, Ribosomal protein L34 (COG0230): K5607_RS17955 (WP_221047825.1, 44 aa)
- RpmI, Ribosomal protein L35 (COG0291): K5607_RS15920 (WP_054773460.1, 65 aa)
- RpmJ, Ribosomal protein L36 (COG0257): K5607_RS02085 (WP_082411344.1, 37 aa)
Not found in this genome: RpmG (COG0267)
